Thiamine diphosphate biosynthesis in Methylomonas methanica MC09

Class: Cofactor biosynthesis. Proteins placed by automatic annotation (unreviewed entries).

Sub-pathway: thiamine phosphate from 4-amino-2-methyl-5-diphosphomethylpyrimidine and 4-methyl-5-(2-phosphoethyl)-thiazole
Step 1 of 1: thiamine phosphate synthase (EC 2.5.1.3). Genes: thiE (Metme_2195, G0A7C9)
  2-[(2R,5Z)-2-carboxy-4-methylthiazol-5(2H)-ylidene]ethyl phosphate + 4-amino-2-methyl-5-(diphosphooxymethyl)pyrimidine + 2 H(+) = thiamine phosphate + CO2 + diphosphate [RHEA:47844]
  2-(2-carboxy-4-methylthiazol-5-yl)ethyl phosphate + 4-amino-2-methyl-5-(diphosphooxymethyl)pyrimidine + 2 H(+) = thiamine phosphate + CO2 + diphosphate [RHEA:47848]
  4-methyl-5-(2-phosphooxyethyl)-thiazole + 4-amino-2-methyl-5-(diphosphooxymethyl)pyrimidine + H(+) = thiamine phosphate + diphosphate [RHEA:22328]

Sub-pathway: thiamine diphosphate from thiamine phosphate
Step 1 of 1: thiamine-phosphate kinase (EC 2.7.4.16). Genes: thiL (Metme_0624, G0A421)
  thiamine phosphate + ATP = thiamine diphosphate + ADP [RHEA:15913]

Not placed at a step:
Member: phosphomethylpyrimidine synthase (EC 4.1.99.17). Genes: thiC (Metme_3340, G0A683)
  5-amino-1-(5-phospho-beta-D-ribosyl)imidazole + S-adenosyl-L-methionine = 4-amino-2-methyl-5-(phosphooxymethyl)pyrimidine + CO + 5'-deoxyadenosine + formate + L-methionine + 3 H(+) [RHEA:24840]
Member: thiazole synthase (EC 2.8.1.10). Genes: thiG (Metme_0511, G0A2E3)
  [ThiS sulfur-carrier protein]-C-terminal-Gly-aminoethanethioate + 2-iminoacetate + 1-deoxy-D-xylulose 5-phosphate = [ThiS sulfur-carrier protein]-C-terminal Gly-Gly + 2-[(2R,5Z)-2-carboxy-4-methylthiazol-5(2H)-ylidene]ethyl phosphate + 2 H2O + H(+) [RHEA:26297]
Other members. Genes: Metme_2196 (G0A7D0)
